Threonine and Lysine Metabolism in Nakamurella multipartita DSM 44233
Subsystem of EMBL GEMs Nakamurella multipartita DSM 44233, a genome-scale metabolic model of Nakamurella multipartita DSM 44233. It holds 13 reactions and 18 genes.
The model file names no subsystems; reactions are grouped by the subsystem or pathway that their identifiers have in BiGG, VMH, KEGG or MetaCyc, so a group may be only a fragment of its pathway.

reaction | equation | compartment | EC | gene rule | PMID
ASPK: Aspartate kinase | L-Aspartate + ATP ⇌ 4-Phospho-L-aspartate + ADP | cytosol | 2.7.2.4 | WP_015746024.1 | -
ASAD: Aspartate-semialdehyde dehydrogenase | L-Aspartate 4-semialdehyde + NADP+ + Phosphate ⇌ 4-Phospho-L-aspartate + H+ + NADPH | cytosol | 1.2.1.11 | WP_015746025.1 | -
ATHRDHr: L-allo-threonine dehydrogenase | L-Allo-threonine + NADP+ ⇌ L-2-Amino-3-oxobutanoate + H+ + NADPH | cytosol | 1.1.1.381 | WP_012813998.1 | -
HSDy: Homoserine dehydrogenase (NADPH) | L-Homoserine + NADP+ ⇌ L-Aspartate 4-semialdehyde + H+ + NADPH | cytosol | 1.1.1.3 | WP_015747365.1 | -
DHDPS: Dihydrodipicolinate synthase | L-Aspartate 4-semialdehyde + Pyruvate → 2,3-Dihydrodipicolinate + H+ + 2 H2O | cytosol | - | WP_015745933.1 or WP_015747509.1 | -
DHDPRy: Dihydrodipicolinate reductase (NADPH) | 2,3-Dihydrodipicolinate + H+ + NADPH → NADP+ + 2,3,4,5-Tetrahydrodipicolinate | cytosol | 1.3.1.26 | WP_086008575.1 | -
THDPS: Tetrahydrodipicolinate succinylase | H2O + Succinyl-CoA + 2,3,4,5-Tetrahydrodipicolinate → CoA + N-Succinyl-2-L-amino-6-oxoheptanedioate | cytosol | 2.3.1.117 | WP_015749417.1 or WP_015750324.1 | -
SDPTA: Succinyldiaminopimelate transaminase | 2-Oxoglutarate + N-Succinyl-LL-2,6-diaminoheptanedioate ⇌ L-Glutamate + N-Succinyl-2-L-amino-6-oxoheptanedioate | cytosol | 2.6.1.17 | WP_015746162.1 or WP_086008600.1 | -
HSK: Homoserine kinase | ATP + L-Homoserine → ADP + H+ + O-Phospho-L-homoserine | cytosol | 2.7.1.39 | WP_015747367.1 | -
THRS: Threonine synthase | H2O + O-Phospho-L-homoserine → Phosphate + L-Threonine | cytosol | 4.2.3.1 | WP_015746851.1 or WP_015747366.1 | -
SDPDS: Succinyl-diaminopimelate desuccinylase | H2O + N-Succinyl-LL-2,6-diaminoheptanedioate → LL-2,6-Diaminoheptanedioate + Succinate | cytosol | 3.5.1.18 | WP_083785922.1 | -
DAPE: Diaminopimelate epimerase | LL-2,6-Diaminoheptanedioate ⇌ Meso-2,6-Diaminoheptanedioate | cytosol | 5.1.1.7 | WP_015749100.1 | -
DAPDC: Diaminopimelate decarboxylase | Meso-2,6-Diaminoheptanedioate + H+ → CO2 + L-Lysine | cytosol | 4.1.1.20 | WP_015747363.1 or WP_015749001.1 | -